Carbapenem biosynthesis - Dictyoglomus thermophilum
KEGG pathway dth00332
Organism: Dictyoglomus thermophilum (Prokaryotes > Bacteria > Dictyoglomota > Dictyoglomus)
Derived from the reference map by orthology, which does not show that the pathway is active here.
Class: Metabolism > Biosynthesis of other secondary metabolites

## Reactions
* L-Glutamate => L-Glutamyl 5-phosphate. ATP + L-Glutamate <=> ADP + L-Glutamyl 5-phosphate (R00239, EC 2.7.2.11). Catalysed by glutamate 5-kinase: proB (DICTH_0676).
* L-Glutamyl 5-phosphate => L-Glutamate 5-semialdehyde. L-Glutamate 5-semialdehyde + Orthophosphate + NADP+ <=> L-Glutamyl 5-phosphate + NADPH + H+ (R03313, EC 1.2.1.41). Catalysed by glutamate-5-semialdehyde dehydrogenase: proA (DICTH_1187).
